Trehalose biosynthesis in Citrus unshiu

Class: Glycan biosynthesis. Proteins placed by automatic annotation (unreviewed entries).

Member: trehalose-phosphatase (EC 3.1.3.12). Genes: CUMW_150850 (A0A2H5PMS3), CUMW_237610 (A0A2H5QK20)
  alpha,alpha-trehalose 6-phosphate + H2O = alpha,alpha-trehalose + phosphate [RHEA:23420]
